One subsystem of Gut microbiome atlas model msp_1329, a genome-scale metabolic model of Veillonella tobetsuensis (metagenomic species pangenome msp_1329): 4 reactions.
The model file names no subsystems; reactions are grouped by the subsystem or pathway that their identifiers have in BiGG, VMH, KEGG or MetaCyc, so a group may be only a fragment of its pathway.

reaction | equation | compartment | EC | gene rule | PMID
Protein-N(pai)-phosphohistidine:sugar N(pai)-phosphotransferase | H+ + D-Mannose + Protein N-pros-phosphohistidine → D-mannose-6-phosphate + Protein histidine | cytosol | 2.7.1.69 | - | -
Protein-N(pai)-phosphohistidine:sugar N(pai)-phosphotransferase | H+ + D-Fructose + Protein N-pros-phosphohistidine → D-fructose-1-phosphate + Protein histidine | cytosol | 2.7.1.69 | - | -
ATP:D-fructose-1-phosphate 6-phosphotransferase | ATP + D-fructose-1-phosphate → ADP + D-fructose-1,6-bisphosphate | cytosol | 2.7.1.56 | - | -
D-Fructose 1-phosphate D-glyceraldehyde-3-phosphate-lyase | D-fructose-1-phosphate → Glycerone-phosphate + D-Glyceraldehyde | cytosol | 4.1.2.13 | - | -

Subsystem: Fructose and mannose metabolism